Pathway: Steroid biosynthesis - Mycobacterium seoulense
KEGG pathway mseo00100
Organism: Mycobacterium seoulense (Prokaryotes > Bacteria > Actinomycetota > Mycobacterium)
Projected from a reference pathway through KEGG orthologs, so not all of it need apply to this organism.
Class: Metabolism > Lipid metabolism

Reactions:
- Obtusifoliol => 4alpha-Methyl-5alpha-ergosta-8,14,24(28)-trien-3beta-ol. Obtusifoliol + 3 [Reduced NADPH---hemoprotein reductase] + 3 Oxygen <=> 4alpha-Methyl-5alpha-ergosta-8,14,24(28)-trien-3beta-ol + Formate + 3 [Oxidized NADPH---hemoprotein reductase] + 4 H2O (R05731, EC 1.14.14.154). Catalysed by sterol 14alpha-demethylase: MSEO_33450.
- Lanosterol => 4,4-Dimethyl-5alpha-cholesta-8,14,24-trien-3beta-ol. Lanosterol + 3 [Reduced NADPH---hemoprotein reductase] + 3 Oxygen <=> 4,4-Dimethyl-5alpha-cholesta-8,14,24-trien-3beta-ol + Formate + 3 [Oxidized NADPH---hemoprotein reductase] + 4 H2O (R05640, EC 1.14.14.154). Catalysed by sterol 14alpha-demethylase: MSEO_33450.
- Lanosterol => 4,4-Dimethyl-5alpha-cholesta-8,14,24-trien-3beta-ol. Lanosterol + 6 Reduced ferredoxin + 6 H+ + 3 Oxygen <=> 4,4-Dimethyl-5alpha-cholesta-8,14,24-trien-3beta-ol + Formate + 6 Oxidized ferredoxin + 4 H2O (R12323, EC 1.14.15.36). Catalysed by sterol 14alpha-demethylase: MSEO_33450.
